MEIOB
Organism: Homo sapiens
Evidence: text mining, prediction, high-throughput screens or automatic expansion of pathway diagrams; not curated as such by hand
Identifier: Q8N635
Protein name: Meiosis-specific with OB domain-containing protein

Text-mined or predicted regulation:
Transcription factors without a cited paper, each regulates transcription of MEIOB: BHLHE40, BRCA1, CEBPB, EP300, FOXA2, GTF2F1, HDAC2, HNF4A, HNF4G, JUND, MAX, MXI1, MYC, NR2C2, RAD21, RFX5, RXRA, SMARCB1, SP1, TBP, TFAP2A, USF1 [ENCODE-distal]; CEBPA, E2F1, ESR1, FOS, MITF, TP53 [PAZAR, DoRothEA confidence D]; CTCF, FOXA1, TFAP2C [ENCODE-distal, PAZAR, DoRothEA confidence D]; PCGF2 [ReMap, DoRothEA confidence D]

Intercellular roles and location: intracellular